A KEGG organism pathway
Organism: Neomoorella carbonis (Prokaryotes > Bacteria > Clostridia > Neomoorella)
Projected from a reference pathway through KEGG orthologs, so not all of it need apply to this organism.
Only part of this genome's gene assignments is listed here.

Reaction sequence 1
1) D-Glyceraldehyde 3-phosphate + Pyruvate <=> 1-Deoxy-D-xylulose 5-phosphate. Pyruvate + D-Glyceraldehyde 3-phosphate <=> 1-Deoxy-D-xylulose 5-phosphate + CO2 (R05636, EC 2.2.1.7). Catalysed by 1-deoxy-D-xylulose-5-phosphate synthase: dxs (MCACP_16620).
2) 1-Deoxy-D-xylulose 5-phosphate => 2-C-Methyl-D-erythritol 4-phosphate. 2-C-Methyl-D-erythritol 4-phosphate + NADP+ <=> 1-Deoxy-D-xylulose 5-phosphate + NADPH + H+ (R05688, EC 1.1.1.267). Catalysed by 1-deoxy-D-xylulose-5-phosphate reductoisomerase: dxr (MCACP_11680).
3) 2-C-Methyl-D-erythritol 4-phosphate => 4-(Cytidine 5'-diphospho)-2-C-methyl-D-erythritol. 2-C-Methyl-D-erythritol 4-phosphate + CTP <=> 4-(Cytidine 5'-diphospho)-2-C-methyl-D-erythritol + Diphosphate (R05633, EC 2.7.7.60). Catalysed by 2-C-methyl-D-erythritol 4-phosphate cytidylyltransferase: ispD (MCACP_27940).
4) 4-(Cytidine 5'-diphospho)-2-C-methyl-D-erythritol => 2-Phospho-4-(cytidine 5'-diphospho)-2-C-methyl-D-erythritol. 4-(Cytidine 5'-diphospho)-2-C-methyl-D-erythritol + ATP <=> 2-Phospho-4-(cytidine 5'-diphospho)-2-C-methyl-D-erythritol + ADP (R05634, EC 2.7.1.148). Catalysed by 4-diphosphocytidyl-2-C-methyl-D-erythritol kinase: ispE (MCACP_01000).
5) 2-Phospho-4-(cytidine 5'-diphospho)-2-C-methyl-D-erythritol => 2-C-Methyl-D-erythritol 2,4-cyclodiphosphate. 2-Phospho-4-(cytidine 5'-diphospho)-2-C-methyl-D-erythritol <=> 2-C-Methyl-D-erythritol 2,4-cyclodiphosphate + CMP (R05637, EC 4.6.1.12). Catalysed by 2-C-methyl-D-erythritol 2,4-cyclodiphosphate synthase: ispF (MCACP_27930).
6) 2-C-Methyl-D-erythritol 2,4-cyclodiphosphate => 1-Hydroxy-2-methyl-2-butenyl 4-diphosphate. 2-C-Methyl-D-erythritol 2,4-cyclodiphosphate + 2 Reduced ferredoxin <=> 1-Hydroxy-2-methyl-2-butenyl 4-diphosphate + H2O + 2 Oxidized ferredoxin (R08689, EC 1.17.7.1). Catalysed by (E)-4-hydroxy-3-methylbut-2-enyl-diphosphate synthase: ispG (MCACP_11700). Alternatively: 1-Hydroxy-2-methyl-2-butenyl 4-diphosphate + H2O + Oxidized flavodoxin <=> 2-C-Methyl-D-erythritol 2,4-cyclodiphosphate + Reduced flavodoxin (R10859, EC 1.17.7.3). Catalysed by (E)-4-hydroxy-3-methylbut-2-enyl-diphosphate synthase: ispG.
7) 1-Hydroxy-2-methyl-2-butenyl 4-diphosphate => Isopentenyl diphosphate. 1-Hydroxy-2-methyl-2-butenyl 4-diphosphate + 2 Reduced ferredoxin + 2 H+ <=> Isopentenyl diphosphate + 2 Oxidized ferredoxin + H2O (R05884, EC 1.17.7.4). Catalysed by 4-hydroxy-3-methylbut-2-en-1-yl diphosphate reductase: ispH (MCACP_15400).
8) Isopentenyl diphosphate <=> Dimethylallyl diphosphate (R01123, EC 5.3.3.2). Catalysed by isopentenyl-diphosphate Delta-isomerase: fni_2 (MCACP_15390).

Reaction sequence 2
1) Dimethylallyl diphosphate + Isopentenyl diphosphate => Geranyl diphosphate. Dimethylallyl diphosphate + Isopentenyl diphosphate <=> Diphosphate + Geranyl diphosphate (R01658, EC 2.5.1.1). Catalysed by geranylgeranyl diphosphate synthase, type II: MCACP_16640.
2) Geranyl diphosphate + Isopentenyl diphosphate => trans,trans-Farnesyl diphosphate. Geranyl diphosphate + Isopentenyl diphosphate <=> Diphosphate + trans,trans-Farnesyl diphosphate (R02003, EC 2.5.1.10). Catalysed by geranylgeranyl diphosphate synthase, type II: MCACP_16640.
3) trans,trans-Farnesyl diphosphate + Isopentenyl diphosphate => Geranylgeranyl diphosphate. trans,trans-Farnesyl diphosphate + Isopentenyl diphosphate <=> Diphosphate + Geranylgeranyl diphosphate (R02061, EC 2.5.1.29). Catalysed by geranylgeranyl diphosphate synthase, type II: MCACP_16640.

Further reactions
- Acetyl-CoA <=> Acetoacetyl-CoA. 2 Acetyl-CoA <=> CoA + Acetoacetyl-CoA (R00238, EC 2.3.1.9). Catalysed by acetyl-CoA C-acetyltransferase: MCACP_23690, thlA (MCACP_25330).
- trans-Anhydromevalonate 5-phosphate => Isopentenyl phosphate. trans-Anhydromevalonate 5-phosphate <=> Isopentenyl phosphate + CO2 (R12895, EC 4.1.1.126). Catalysed by flavin prenyltransferase: ecdB (MCACP_19610).
- 1-Hydroxy-2-methyl-2-butenyl 4-diphosphate => Dimethylallyl diphosphate. Dimethylallyl diphosphate + 2 Oxidized ferredoxin + H2O <=> 1-Hydroxy-2-methyl-2-butenyl 4-diphosphate + 2 Reduced ferredoxin + 2 H+ (R08210, EC 1.17.7.4). Catalysed by 4-hydroxy-3-methylbut-2-en-1-yl diphosphate reductase: ispH.
- trans,trans-Farnesyl diphosphate => di-trans,poly-cis-Undecaprenyl diphosphate. trans,trans-Farnesyl diphosphate + 8 Isopentenyl diphosphate <=> di-trans,poly-cis-Undecaprenyl diphosphate + 8 Diphosphate (R06447, EC 2.5.1.31). Catalysed by undecaprenyl diphosphate synthase: uppS (MCACP_11650).
- trans,trans-Farnesyl diphosphate => all-trans-Heptaprenyl diphosphate. trans,trans-Farnesyl diphosphate + 4 Isopentenyl diphosphate <=> all-trans-Heptaprenyl diphosphate + 4 Diphosphate (R09247, EC 2.5.1.30). Catalysed by heptaprenyl diphosphate synthase component 2: hepT_2 (MCACP_14510).

Name of this pathway: Terpenoid backbone biosynthesis - Neomoorella carbonis
KEGG pathway ncj00900
Class: Metabolism > Metabolism of terpenoids and polyketides

Modules complete in this genome
- C10-C20 isoprenoid biosynthesis, bacteria (M00364)
- C5 isoprenoid biosynthesis, non-mevalonate pathway (M00096)
